L-valine biosynthesis in Desulfofarcimen acetoxidans DSM 771

Class: Amino-acid biosynthesis. Proteins placed by automatic annotation (unreviewed entries).

Sub-pathway: L-valine from pyruvate
Step 1 of 4: acetolactate synthase (EC 2.2.1.6). Genes: Dtox_3745 (C8VWT9), Dtox_0590 (C8W655), Dtox_0591 (C8W656), Dtox_0594 (C8W659)
  2 pyruvate + H(+) = (2S)-2-acetolactate + CO2 [RHEA:25249]
Step 2 of 4: ketol-acid reductoisomerase (NADP(+)) (EC 1.1.1.86); ketol-acid reductoisomerase [NAD(P)(+)] (EC 1.1.1.383). Genes: ilvC (Dtox_0593, C8W658)
  (2R)-2,3-dihydroxy-3-methylbutanoate + NADP(+) = (2S)-2-acetolactate + NADPH + H(+) [RHEA:22068]
  (2R,3R)-2,3-dihydroxy-3-methylpentanoate + NADP(+) = (S)-2-ethyl-2-hydroxy-3-oxobutanoate + NADPH + H(+) [RHEA:13493]
Step 3 of 4: dihydroxy-acid dehydratase (EC 4.2.1.9). Genes: ilvD (Dtox_0589, C8W654)
  (2R)-2,3-dihydroxy-3-methylbutanoate = 3-methyl-2-oxobutanoate + H2O [RHEA:24809]
  (2R,3R)-2,3-dihydroxy-3-methylpentanoate = (S)-3-methyl-2-oxopentanoate + H2O [RHEA:27694]
Step 4 of 4: branched-chain-amino-acid transaminase (EC 2.6.1.42). Genes: ilvE (Dtox_0588, C8W653)
  L-isoleucine + 2-oxoglutarate = (S)-3-methyl-2-oxopentanoate + L-glutamate [RHEA:24801]
  L-valine + 2-oxoglutarate = 3-methyl-2-oxobutanoate + L-glutamate [RHEA:24813]
  L-leucine + 2-oxoglutarate = 4-methyl-2-oxopentanoate + L-glutamate [RHEA:18321]
